Organism: Aureimonas flava. Proteins placed by automatic annotation (unreviewed entries).

Sub-pathway: 5-aminolevulinate from glycine
Step 1 of 1: 5-aminolevulinate synthase (EC 2.3.1.37). Genes: hemA (D3218_00495, A0A3A1WPG3)
  succinyl-CoA + glycine + H(+) = 5-aminolevulinate + CO2 + CoA [RHEA:12921]

Sub-pathway: coproporphyrinogen-III from 5-aminolevulinate
Step 1 of 4: porphobilinogen synthase (EC 4.2.1.24). Genes: D3218_02080 (A0A3A1WS73)
  2 5-aminolevulinate = porphobilinogen + 2 H2O + H(+) [RHEA:24064]
Step 2 of 4: hydroxymethylbilane synthase (EC 2.5.1.61). Genes: hemC (D3218_15905, A0A3A1WGD9)
  4 porphobilinogen + H2O = hydroxymethylbilane + 4 NH4(+) [RHEA:13185]
Step 4 of 4: uroporphyrinogen decarboxylase (EC 4.1.1.37). Genes: hemE (D3218_05335, A0A3A1WPS4)
  uroporphyrinogen III + 4 H(+) = coproporphyrinogen III + 4 CO2 [RHEA:19865]

Sub-pathway: protoporphyrin-IX from protoporphyrinogen-IX
Step 1 of 1. Genes: D3218_05870 (A0A3A1WLH5), hemJ (D3218_05340, A0A3A1WPV0)
  protoporphyrinogen IX + 3 A = protoporphyrin IX + 3 AH2 [RHEA:62000]

Pathway: protoporphyrin-IX biosynthesis (porphyrin-containing compound metabolism) in Aureimonas flava.
